Pathway: One carbon pool by folate - Niabella ginsenosidivorans
KEGG pathway nia00670
Organism: Niabella ginsenosidivorans (Prokaryotes > Bacteria > Bacteroidota > Niabella)
The steps and any description are KEGG's general ones. This genome's genes are matched to them by orthology.
Class: Metabolism > Metabolism of cofactors and vitamins

[C1-unit interconversion, prokaryotes (module M00140, partly present)]
1) Tetrahydrofolate <=> 5,10-Methylenetetrahydrofolate. 5,10-Methylenetetrahydrofolate + Glycine + H2O <=> Tetrahydrofolate + L-Serine (R00945, EC 2.1.2.1). Catalysed by glycine hydroxymethyltransferase: glyA (A8C56_16345).
2) 5,10-Methylenetetrahydrofolate <=> 5,10-Methenyltetrahydrofolate. 5,10-Methylenetetrahydrofolate + NADP+ <=> 5,10-Methenyltetrahydrofolate + NADPH (R01220, EC 1.5.1.5). Catalysed by methylenetetrahydrofolate dehydrogenase (NADP+) / methenyltetrahydrofolate cyclohydrolase: A8C56_15525.
3) 5,10-Methenyltetrahydrofolate <=> 10-Formyltetrahydrofolate. 5,10-Methenyltetrahydrofolate + H2O <=> 10-Formyltetrahydrofolate + H+ (R01655, EC 3.5.4.9). Catalysed by methylenetetrahydrofolate dehydrogenase (NADP+) / methenyltetrahydrofolate cyclohydrolase: A8C56_15525.
4) 10-Formyltetrahydrofolate <=> Tetrahydrofolate. Reaction R00943. No gene is listed for this step.

[Further reactions]
  5-Methyltetrahydrofolate <=> Tetrahydrofolate. 5-Methyltetrahydrofolate + L-Homocysteine <=> Tetrahydrofolate + L-Methionine (R00946, EC 2.1.1.13). Catalysed by 5-methyltetrahydrofolate--homocysteine methyltransferase: A8C56_18510, A8C56_18515.
  Tetrahydrofolate <=> 5,10-Methylenetetrahydrofolate. [Protein]-S8-aminomethyldihydrolipoyllysine + Tetrahydrofolate <=> Dihydrolipoylprotein + 5,10-Methylenetetrahydrofolate + Ammonia (R04125, EC 2.1.2.10). Catalysed by glycine cleavage system T protein (aminomethyltransferase): A8C56_21735.
  5,10-Methylenetetrahydrofolate <=> Dihydrofolate. dUMP + 5,10-Methylenetetrahydrofolate <=> Dihydrofolate + dTMP (R02101, EC 2.1.1.45). Catalysed by thymidylate synthase: A8C56_08270.
  Dihydrofolate <=> Tetrahydrofolate. Tetrahydrofolate + NAD+ <=> Dihydrofolate + NADH + H+ (R00936, EC 1.5.1.3). Catalysed by dihydrofolate reductase: A8C56_08280.
  Dihydrofolate <=> Tetrahydrofolate. Tetrahydrofolate + NADP+ <=> Dihydrofolate + NADPH + H+ (R00939, EC 1.5.1.3). Catalysed by dihydrofolate reductase: A8C56_08280.
  5,10-Methylenetetrahydrofolate => 5-Methyltetrahydrofolate. 5-Methyltetrahydrofolate + NAD+ <=> 5,10-Methylenetetrahydrofolate + NADH + H+ (R07168, EC 1.5.1.54). Catalysed by methylenetetrahydrofolate reductase (NADH): A8C56_21900.
  5,10-Methenyltetrahydrofolate => Folinic acid. Folinic acid <=> 5,10-Methenyltetrahydrofolate + H2O (R02300, EC 2.1.2.10). Catalysed by glycine cleavage system T protein (aminomethyltransferase): A8C56_21735.
  Folinic acid => 5,10-Methenyltetrahydrofolate. ATP + Folinic acid + H+ <=> ADP + Orthophosphate + 5,10-Methenyltetrahydrofolate (R02301, EC 6.3.3.2). Catalysed by 5-formyltetrahydrofolate cyclo-ligase: A8C56_08720.
  5,10-Methenyltetrahydrofolate => Tetrahydrofolate. 5'-Phosphoribosylglycinamide + 5,10-Methenyltetrahydrofolate + H2O <=> 5'-Phosphoribosyl-N-formylglycinamide + Tetrahydrofolate (R04326, EC 2.1.2.2). Catalysed by phosphoribosylglycinamide formyltransferase 1: A8C56_23065.
  10-Formyltetrahydrofolate => Tetrahydrofolate. 10-Formyltetrahydrofolate + H2O <=> Formate + Tetrahydrofolate (R00944, EC 3.5.1.10). Catalysed by formyltetrahydrofolate deformylase: A8C56_06415.
  10-Formyltetrahydrofolate => Tetrahydrofolate. L-Methionyl-tRNA + 10-Formyltetrahydrofolate <=> Tetrahydrofolate + N-Formylmethionyl-tRNA (R03940, EC 2.1.2.9). Catalysed by methionyl-tRNA formyltransferase: A8C56_09870.
  10-Formyltetrahydrofolate <=> Tetrahydrofolate. 10-Formyltetrahydrofolate + 5'-Phosphoribosylglycinamide <=> Tetrahydrofolate + 5'-Phosphoribosyl-N-formylglycinamide (R04325, EC 2.1.2.2). Catalysed by phosphoribosylglycinamide formyltransferase 1: A8C56_23065.
  10-Formyltetrahydrofolate <=> Tetrahydrofolate. 10-Formyltetrahydrofolate + 1-(5'-Phosphoribosyl)-5-amino-4-imidazolecarboxamide <=> Tetrahydrofolate + 1-(5'-Phosphoribosyl)-5-formamido-4-imidazolecarboxamide (R04560, EC 2.1.2.3). Catalysed by phosphoribosylaminoimidazolecarboxamide formyltransferase / IMP cyclohydrolase: A8C56_00430.
  Folate => Tetrahydrofolate. Tetrahydrofolate + 2 NAD+ <=> Folate + 2 NADH + 2 H+ (R00937, EC 1.5.1.3). Catalysed by dihydrofolate reductase: A8C56_08280.
  Folate => Tetrahydrofolate. Tetrahydrofolate + 2 NADP+ <=> Folate + 2 NADPH + 2 H+ (R00940, EC 1.5.1.3). Catalysed by dihydrofolate reductase: A8C56_08280.
  Folate <=> Dihydrofolate. Dihydrofolate + NAD+ <=> Folate + NADH + H+ (R02235, EC 1.5.1.3). Catalysed by dihydrofolate reductase: A8C56_08280.
  Folate <=> Dihydrofolate. Dihydrofolate + NADP+ <=> Folate + NADPH + H+ (R02236, EC 1.5.1.3). Catalysed by dihydrofolate reductase: A8C56_08280.

[Modules complete in this genome]
  Glycine cleavage system (M00621)
